Organism: Solanum tuberosum
Source: PlantRegMap
Method: promoter scan with the factor's binding motif, no further support

Genes with the motif in their promoter (798):
PGSC0003DMG400043913, PGSC0003DMG400040357, PGSC0003DMG400024335, PGSC0003DMG400031232, PGSC0003DMG400041720, PGSC0003DMG400026142, PGSC0003DMG400029819, PGSC0003DMG400021530, PGSC0003DMG400044932, PGSC0003DMG400040947, PGSC0003DMG401024957, PGSC0003DMG400020459, PGSC0003DMG400040077, PGSC0003DMG400016932, PGSC0003DMG400014954, PGSC0003DMG400020401, PGSC0003DMG400016165, PGSC0003DMG400012344, PGSC0003DMG400030221, PGSC0003DMG400000282, PGSC0003DMG400017792, PGSC0003DMG400027639, PGSC0003DMG400003916, PGSC0003DMG400030274, PGSC0003DMG400002488,
PGSC0003DMG400013526, PGSC0003DMG400041083, PGSC0003DMG400023356, PGSC0003DMG400044958, PGSC0003DMG400000904, PGSC0003DMG400018166, PGSC0003DMG400027397, PGSC0003DMG400037473, PGSC0003DMG400021509, PGSC0003DMG400024836, PGSC0003DMG400008842, PGSC0003DMG400045822, PGSC0003DMG400020868, PGSC0003DMG402032495, PGSC0003DMG400008532, PGSC0003DMG400044756, PGSC0003DMG400044250, PGSC0003DMG400021105, PGSC0003DMG400025282, PGSC0003DMG400000663, PGSC0003DMG400030234, PGSC0003DMG400027414, PGSC0003DMG400000085, PGSC0003DMG400026568, PGSC0003DMG400041370,
PGSC0003DMG400003704, PGSC0003DMG400024701, PGSC0003DMG400029294, PGSC0003DMG400010141, PGSC0003DMG400046724, PGSC0003DMG400037568, PGSC0003DMG400011623, PGSC0003DMG400017491, PGSC0003DMG400023909, PGSC0003DMG400038366, PGSC0003DMG400022714, PGSC0003DMG400017171, PGSC0003DMG400038655, PGSC0003DMG401020664, PGSC0003DMG401014189, PGSC0003DMG400015639, PGSC0003DMG402008903, PGSC0003DMG400004445, PGSC0003DMG402011367, PGSC0003DMG400043110, PGSC0003DMG400001744, PGSC0003DMG400020272, PGSC0003DMG400006450, PGSC0003DMG400033035, PGSC0003DMG400044637,
PGSC0003DMG400030472, R1, PGSC0003DMG400037126, PGSC0003DMG400013553, PGSC0003DMG400028175, PGSC0003DMG401000788, PGSC0003DMG400018678, PGSC0003DMG400014595, PGSC0003DMG400008833, PGSC0003DMG400045571, PGSC0003DMG400008616, PGSC0003DMG402016615, PGSC0003DMG400045766, PGSC0003DMG400029472, PGSC0003DMG400024202, PGSC0003DMG400042357, PGSC0003DMG400010578, PGSC0003DMG400019516, PGSC0003DMG402006315, PGSC0003DMG400005470, PGSC0003DMG400006232, PGSC0003DMG400008571, PGSC0003DMG400040574, PGSC0003DMG400043448, PGSC0003DMG400038942,
PGSC0003DMG400022188, PGSC0003DMG400010299, PGSC0003DMG400025108, PGSC0003DMG400002574, PGSC0003DMG401013613, PGSC0003DMG400013768, PGSC0003DMG400040141, PGSC0003DMG400034838, PGSC0003DMG400030734, PGSC0003DMG400034543, PGSC0003DMG400035473, PGSC0003DMG400011973, PGSC0003DMG400021107, PGSC0003DMG400038819, PGSC0003DMG400007976, PGSC0003DMG400020160, PGSC0003DMG400045704, PGSC0003DMG400025105, PGSC0003DMG400018283, PGSC0003DMG400001431, PGSC0003DMG400002777, PGSC0003DMG400021618, PGSC0003DMG400023748, PGSC0003DMG400036719, PGSC0003DMG400013525,
PGSC0003DMG400014471, PGSC0003DMG400001888, PGSC0003DMG400044293, PGSC0003DMG400005495, PGSC0003DMG400017160, PGSC0003DMG400024532, PGSC0003DMG402013731, PGSC0003DMG401027355, PGSC0003DMG400000619, PGSC0003DMG400014137, PGSC0003DMG400039014, PGSC0003DMG400029553, PGSC0003DMG400040543, PGSC0003DMG400030327, PGSC0003DMG402027033, PGSC0003DMG400018987, PGSC0003DMG400019879, PGSC0003DMG400024834, PGSC0003DMG400030237, PGSC0003DMG400013414, PGSC0003DMG400045015, PGSC0003DMG400010115, PGSC0003DMG400006045, PGSC0003DMG401005708, PGSC0003DMG400025320,
PGSC0003DMG400021818, PGSC0003DMG400006483, PGSC0003DMG400042837, PGSC0003DMG400002312, PGSC0003DMG400013947, PGSC0003DMG400007914, PGSC0003DMG400035723, PGSC0003DMG400021555, PGSC0003DMG400033911, PGSC0003DMG400029475, PGSC0003DMG400007296, PGSC0003DMG400004891, PGSC0003DMG400020672, PGSC0003DMG400021378, PGSC0003DMG400023224, PGSC0003DMG401005640, PGSC0003DMG400006383, PGSC0003DMG400013124, PGSC0003DMG400030648, PGSC0003DMG400029619, PGSC0003DMG400009384, PGSC0003DMG400002626, PGSC0003DMG400021165, PGSC0003DMG400006627, PGSC0003DMG400005464,
PGSC0003DMG400032793, PGSC0003DMG400037494, PGSC0003DMG400004459, PGSC0003DMG400027179, PGSC0003DMG400044791, PGSC0003DMG400034976, PGSC0003DMG400011644, PGSC0003DMG400025069, PGSC0003DMG402002516, PGSC0003DMG400019730, PGSC0003DMG400031815, PGSC0003DMG400001980, PGSC0003DMG400021736, PGSC0003DMG400034353, PGSC0003DMG400003460, PGSC0003DMG400019742, PGSC0003DMG400014430, PGSC0003DMG400030307, PGSC0003DMG402018603, PGSC0003DMG400008413, PGSC0003DMG400038468, PGSC0003DMG400018358, PGSC0003DMG400013679, PGSC0003DMG400036431, PGSC0003DMG400019448,
PGSC0003DMG400021277, PGSC0003DMG400029801, PGSC0003DMG400000439, PGSC0003DMG400018466, PGSC0003DMG400030431, PGSC0003DMG400024230, PGSC0003DMG400022430, PGSC0003DMG400030417, PGSC0003DMG400024651, PGSC0003DMG400001618, PGSC0003DMG400004989, PGSC0003DMG402014864, PGSC0003DMG400018284, PGSC0003DMG400005655, PGSC0003DMG400007221, PGSC0003DMG400012402, PGSC0003DMG400020373, PGSC0003DMG400010135, PGSC0003DMG400023441, PGSC0003DMG400044104, PGSC0003DMG400011542, PGSC0003DMG401011522, PGSC0003DMG400030032, PGSC0003DMG402021239, PGSC0003DMG400045663,
PGSC0003DMG400009708, PGSC0003DMG402014350, PGSC0003DMG400030551, PGSC0003DMG403016979, PGSC0003DMG400008519, PGSC0003DMG400011187, PGSC0003DMG401002888, PGSC0003DMG400046348, PGSC0003DMG400020559, PGSC0003DMG400004514, PGSC0003DMG400006152, PGSC0003DMG400014513, PGSC0003DMG400021439, PGSC0003DMG400028540, PGSC0003DMG400022211, PGSC0003DMG400009470, PGSC0003DMG400027797, PGSC0003DMG400043778, PGSC0003DMG400025001, PGSC0003DMG400028482, PGSC0003DMG400016413, PGSC0003DMG400034829, PGSC0003DMG400029499, PGSC0003DMG400031293, PGSC0003DMG400010302,
PGSC0003DMG400004744, PGSC0003DMG400033099, PGSC0003DMG400011264, PGSC0003DMG400016361, PGSC0003DMG400019387, PGSC0003DMG401024183, PGSC0003DMG400035245, PGSC0003DMG400030890, PGSC0003DMG400021118, PGSC0003DMG400025890, PGSC0003DMG400000582, PGSC0003DMG400046293, PGSC0003DMG400025503, PGSC0003DMG400000555, PGSC0003DMG402017626, PGSC0003DMG400017570, PGSC0003DMG401027860, PGSC0003DMG400003868, PGSC0003DMG400004412, PGSC0003DMG400043021, PGSC0003DMG400015426, PGSC0003DMG400045818, PGSC0003DMG400015355, PGSC0003DMG400017238, PGSC0003DMG402028917,
PGSC0003DMG400047091, PGSC0003DMG400027293, PGSC0003DMG401005306, PGSC0003DMG400014489, PGSC0003DMG400005216, PGSC0003DMG400033089, PGSC0003DMG400025149, PGSC0003DMG400036326, PGSC0003DMG400021957, PGSC0003DMG401010693, PGSC0003DMG400041075, PGSC0003DMG400026641, PGSC0003DMG400023192, PGSC0003DMG400024710, PGSC0003DMG400004919, PGSC0003DMG401000018, PGSC0003DMG400019241, PGSC0003DMG400020193, PGSC0003DMG400038752, PGSC0003DMG400018919, PGSC0003DMG400000731, PGSC0003DMG400000351, PGSC0003DMG400015608, PGSC0003DMG400009191, PGSC0003DMG400030870,
PGSC0003DMG400005329, PGSC0003DMG400040468, PGSC0003DMG400025328, PGSC0003DMG400001211, PGSC0003DMG400002041, PGSC0003DMG400000861, PGSC0003DMG400044282, PGSC0003DMG400025631, PGSC0003DMG400039741, PGSC0003DMG400013413, PGSC0003DMG400042786, PGSC0003DMG400018704, PGSC0003DMG400002000, PGSC0003DMG401024549, PGSC0003DMG401009595, PGSC0003DMG400019952, PGSC0003DMG400000592, PGSC0003DMG400037076, PGSC0003DMG400047006, PGSC0003DMG401006689, PGSC0003DMG400004162, PGSC0003DMG400040234, PGSC0003DMG400006784, PGSC0003DMG400040503, PGSC0003DMG400008263,
PGSC0003DMG400047274, PGSC0003DMG401011372, PGSC0003DMG400017788, PGSC0003DMG400020687, PGSC0003DMG400033043, IPKA, PGSC0003DMG400005807, PGSC0003DMG400047053, PGSC0003DMG400023657, PGSC0003DMG400025913, PGSC0003DMG400030466, PGSC0003DMG400026281, PGSC0003DMG400012440, PGSC0003DMG400012559, PGSC0003DMG400005891, PGSC0003DMG400035832, PGSC0003DMG400041052, PGSC0003DMG402027913, PGSC0003DMG400034737, PGSC0003DMG400024994, PGSC0003DMG400035858, PGSC0003DMG400022707, PGSC0003DMG400019323, PGSC0003DMG400006501, PGSC0003DMG400009859,
PGSC0003DMG400045731, PGSC0003DMG400042107, PGSC0003DMG400046115, PGSC0003DMG400011340, PGSC0003DMG400003330, PGSC0003DMG400010472, PGSC0003DMG400012747, PGSC0003DMG400017930, PGSC0003DMG402026984, PGSC0003DMG400008660, PGSC0003DMG400002799, PGSC0003DMG400018636, PGSC0003DMG400021581, PGSC0003DMG400025095, PGSC0003DMG402026561, PGSC0003DMG400031278, PGSC0003DMG400041334, PGSC0003DMG400020752, PGSC0003DMG400004062, PGSC0003DMG400039842, PGSC0003DMG400030131, PGSC0003DMG400007359, PGSC0003DMG400002913, PGSC0003DMG400001375, PGSC0003DMG400023838,
PGSC0003DMG400027692, PGSC0003DMG400030879, PGSC0003DMG400000079, PGSC0003DMG400030597, PGSC0003DMG400022404, PGSC0003DMG400014669, PGSC0003DMG402013013, PGSC0003DMG400017726, PGSC0003DMG400001189, PGSC0003DMG400022223, PGSC0003DMG400019718, PGSC0003DMG400031749, PGSC0003DMG400025335, PGSC0003DMG400039726, PGSC0003DMG400017321, PGSC0003DMG403025018, PGSC0003DMG400038903, PGSC0003DMG400028832, PGSC0003DMG400004036, PGSC0003DMG400006629, PGSC0003DMG400024326, PGSC0003DMG400039478, PGSC0003DMG400009907, PGSC0003DMG402014189, PGSC0003DMG400046413,
PGSC0003DMG400020677, PGSC0003DMG400022556, PGSC0003DMG400024260, PGSC0003DMG400001764, PGSC0003DMG400013577, PGSC0003DMG400015062, PGSC0003DMG400022148, PGSC0003DMG400018844, PGSC0003DMG400000655, PGSC0003DMG402024737, PGSC0003DMG400029165, PGSC0003DMG400038046, PGSC0003DMG400011414, PGSC0003DMG400018462, PGSC0003DMG400021627, PGSC0003DMG400036870, PGSC0003DMG402019012, PGSC0003DMG400020220, PGSC0003DMG400023576, PGSC0003DMG400001594, PGSC0003DMG400026560, PGSC0003DMG402006194, PGSC0003DMG400020322, PGSC0003DMG400014103, PGSC0003DMG401002858,
PGSC0003DMG400001715, PGSC0003DMG400034479, PGSC0003DMG400023169, PGSC0003DMG400023536, PGSC0003DMG400002823, PGSC0003DMG400009946, PGSC0003DMG400016394, PGSC0003DMG400014440, PGSC0003DMG400011552, PGSC0003DMG400033900, PGSC0003DMG400029778, PGSC0003DMG400016287, PGSC0003DMG400016211, PGSC0003DMG400026569, PGSC0003DMG400004083, PGSC0003DMG401029598, PGSC0003DMG400019141, PGSC0003DMG400021266, PGSC0003DMG400011439, PGSC0003DMG400025515, PGSC0003DMG400034504, PGSC0003DMG400024558, PGSC0003DMG400000431, PGSC0003DMG400013504, PGSC0003DMG400047167,
PGSC0003DMG401031484, PGSC0003DMG400021210, PGSC0003DMG400035765, PGSC0003DMG400047253, PGSC0003DMG401022579, PGSC0003DMG400047084, PGSC0003DMG400025008, PGSC0003DMG400000865, PGSC0003DMG400036058, PGSC0003DMG400018359, PGSC0003DMG400038784, PGSC0003DMG400027360, PGSC0003DMG400043132, PGSC0003DMG400025258, PGSC0003DMG400003035, PGSC0003DMG400002766, PGSC0003DMG400028222, PGSC0003DMG400015640, PGSC0003DMG400035394, PGSC0003DMG400000096, PGSC0003DMG400016651, PGSC0003DMG402010480, PGSC0003DMG400029741, PGSC0003DMG400009966, PGSC0003DMG400022376,
PGSC0003DMG400001180, MBP10, PGSC0003DMG400017255, PGSC0003DMG400019869, PGSC0003DMG400025461, PGSC0003DMG400012625, PGSC0003DMG400041928, PGSC0003DMG400041328, PGSC0003DMG400045678, PGSC0003DMG400004082, PGSC0003DMG400030563, PGSC0003DMG400046865, PGSC0003DMG400036077, PGSC0003DMG400035669, PGSC0003DMG400030929, PGSC0003DMG400042343, PGSC0003DMG400045277, PGSC0003DMG400018866, PGSC0003DMG400040547, PGSC0003DMG400005419, PGSC0003DMG400043294, PGSC0003DMG400037892, PGSC0003DMG400004880, PGSC0003DMG400040175, PGSC0003DMG400029285,
PGSC0003DMG400007738, PGSC0003DMG400031290, PGSC0003DMG400003181, PGSC0003DMG400021937, PGSC0003DMG400041009, PGSC0003DMG400037471, PGSC0003DMG400009417, PGSC0003DMG400044291, PGSC0003DMG400001519, PGSC0003DMG400037309, PGSC0003DMG400045458, PGSC0003DMG400016541, PGSC0003DMG400016542, PGSC0003DMG400024827, PGSC0003DMG400018578, PGSC0003DMG400030256, PGSC0003DMG400024781, PGSC0003DMG402016307, PGSC0003DMG402021671, PGSC0003DMG400035782, PGSC0003DMG400017960, PGSC0003DMG400004527, PGSC0003DMG400006405, PGSC0003DMG400022898, PGSC0003DMG400038806,
PGSC0003DMG400020113, PGSC0003DMG400032801, PGSC0003DMG400039466, PGSC0003DMG400025093, PGSC0003DMG402028822, PGSC0003DMG400037636, PGSC0003DMG400023598, PGSC0003DMG400024166, PGSC0003DMG400024267, PGSC0003DMG400008639, PGSC0003DMG400038446, PGSC0003DMG400045611, PGSC0003DMG400014723, PGSC0003DMG400000842, PGSC0003DMG401019261, PGSC0003DMG400006382, PGSC0003DMG400007424, PGSC0003DMG400024057, PGSC0003DMG400030646, PGSC0003DMG400012221, PGSC0003DMG401006332, PGSC0003DMG400043936, PGSC0003DMG402029142, PGSC0003DMG400004860, PGSC0003DMG400027912,
PGSC0003DMG400029879, PGSC0003DMG400001079, PGSC0003DMG400004477, PGSC0003DMG400036169, PGSC0003DMG400043943, PGSC0003DMG400009432, PGSC0003DMG400009540, PGSC0003DMG400018233, PGSC0003DMG400018305, PGSC0003DMG400013933, PGSC0003DMG400023669, PGSC0003DMG400002383, PGSC0003DMG400014358, PGSC0003DMG402017380, PGSC0003DMG400022303, PGSC0003DMG400035901, PGSC0003DMG400012129, PGSC0003DMG400019337, PGSC0003DMG400015372, PGSC0003DMG400005016, PGSC0003DMG400043242, PGSC0003DMG400012531, PGSC0003DMG400026393, PGSC0003DMG400028278, PGSC0003DMG400004769,
PGSC0003DMG400018818, PGSC0003DMG400037281, PGSC0003DMG400031093, PGSC0003DMG400013911, PGSC0003DMG400005957, PGSC0003DMG400011258, PGSC0003DMG400043609, PGSC0003DMG400026920, PGSC0003DMG400028440, PGSC0003DMG400040823, PGSC0003DMG400018127, PGSC0003DMG400005188, PGSC0003DMG400022206, PGSC0003DMG400037934, PGSC0003DMG400040774, PGSC0003DMG400015169, PGSC0003DMG400029344, PGSC0003DMG401028079, PGSC0003DMG400003755, PGSC0003DMG400025632, PGSC0003DMG400030093, PGSC0003DMG400013753, PGSC0003DMG403002701, PGSC0003DMG400007867, PGSC0003DMG400006704,
PGSC0003DMG400009620, PGSC0003DMG400029288, PGSC0003DMG402001984, PGSC0003DMG400044470, PGSC0003DMG400021282, PGSC0003DMG400006578, PGSC0003DMG400010415, PGSC0003DMG400044642, PGSC0003DMG401009306, PGSC0003DMG400002723, PGSC0003DMG400040928, PGSC0003DMG400027598, PGSC0003DMG400020673, PGSC0003DMG400014195, PGSC0003DMG400035286, PGSC0003DMG400040997, PGSC0003DMG400000836, PGSC0003DMG400034673, PGSC0003DMG400030911, PGSC0003DMG400005675, PGSC0003DMG400027150, PGSC0003DMG400007904, PGSC0003DMG400000929, PGSC0003DMG400045652, PGSC0003DMG400044449,
PGSC0003DMG400022825, PGSC0003DMG400033873, PGSC0003DMG400044755, PGSC0003DMG400000513, PGSC0003DMG400014210, PGSC0003DMG400030332, PGSC0003DMG400032561, PGSC0003DMG400022789, PGSC0003DMG400028823, PGSC0003DMG402026202, PGSC0003DMG400046755, PGSC0003DMG400044166, PGSC0003DMG400024401, PGSC0003DMG400028550, PGSC0003DMG400021156, PGSC0003DMG402012679, PGSC0003DMG400036088, PGSC0003DMG400006478, PT1, PGSC0003DMG400008018, PGSC0003DMG400020395, PGSC0003DMG400039423, PGSC0003DMG400008259, PGSC0003DMG400005789, PGSC0003DMG400004072,
PGSC0003DMG400039928, PGSC0003DMG400015690, PGSC0003DMG400000116, PGSC0003DMG404009662, PGSC0003DMG400041468, PGSC0003DMG400030404, PGSC0003DMG400012606, PGSC0003DMG401016407, PGSC0003DMG400045972, PGSC0003DMG400042168, PGSC0003DMG400018484, PGSC0003DMG400017007, PGSC0003DMG400040550, PGSC0003DMG400038773, PGSC0003DMG400019870, PGSC0003DMG400035784, PGSC0003DMG400029266, PGSC0003DMG400005423, PGSC0003DMG400044985, PGSC0003DMG400031796, PGSC0003DMG400024934, PGSC0003DMG400011223, PGSC0003DMG400009387, PGSC0003DMG400040829, PGSC0003DMG400011284,
PGSC0003DMG400004532, PGSC0003DMG400004172, PGSC0003DMG400030561, PGSC0003DMG400011792, PGSC0003DMG400025957, PGSC0003DMG402016407, PGSC0003DMG402005711, PGSC0003DMG400006226, PGSC0003DMG400030543, PGSC0003DMG401029739, PGSC0003DMG400039814, PGSC0003DMG400016156, PGSC0003DMG400011146, PGSC0003DMG400008959, PGSC0003DMG401026561, PGSC0003DMG400039712, PGSC0003DMG402000198, PGSC0003DMG400016133, PGSC0003DMG400018311, PGSC0003DMG400005665, PGSC0003DMG400008461, PGSC0003DMG400010546, PGSC0003DMG400038646, PGSC0003DMG400003812, PGSC0003DMG400002539,
PGSC0003DMG400009914, PGSC0003DMG400016504, PGSC0003DMG400016647, PGSC0003DMG400000689, PGSC0003DMG400015957, PGSC0003DMG400019671, PGSC0003DMG402031202, PGSC0003DMG400027803, PGSC0003DMG400014722, PGSC0003DMG400022440, PGSC0003DMG400017627, PGSC0003DMG400015246, PGSC0003DMG400005965, PGSC0003DMG402005306, PGSC0003DMG400032245, PGSC0003DMG400019539, PGSC0003DMG400003432, PGSC0003DMG402008965, PGSC0003DMG400014953, PGSC0003DMG400010170, PGSC0003DMG400003850, PGSC0003DMG400028670, PGSC0003DMG400000862, PGSC0003DMG400004271, PGSC0003DMG400006733,
PGSC0003DMG400045592, PGSC0003DMG400045547, PGSC0003DMG402018159, PGSC0003DMG400030865, PGSC0003DMG400037645, PGSC0003DMG400007234, PGSC0003DMG400025099, PGSC0003DMG400028011, PGSC0003DMG400030789, PGSC0003DMG400043220, PGSC0003DMG400020391, PGSC0003DMG402030861, PGSC0003DMG400011101, PGSC0003DMG400047104, PGSC0003DMG400018104, PGSC0003DMG400036444, PGSC0003DMG400004864, PGSC0003DMG400013068, PGSC0003DMG400031296, PGSC0003DMG400014558, PGSC0003DMG400009701, PGSC0003DMG400036090, PGSC0003DMG400028387, PGSC0003DMG400020063, PGSC0003DMG400013440,
PGSC0003DMG400007624, PGSC0003DMG400030598, PGSC0003DMG400009194, PGSC0003DMG400025625, PGSC0003DMG400035434, PGSC0003DMG400026730, PGSC0003DMG401019176, PGSC0003DMG400022928, PGSC0003DMG401001040, PGSC0003DMG400029195, PGSC0003DMG400042039, PGSC0003DMG400033113, PGSC0003DMG400008708, PGSC0003DMG402016322, PGSC0003DMG400000791, PGSC0003DMG400023910, PGSC0003DMG400011476, PGSC0003DMG400015885, PGSC0003DMG400003106, PGSC0003DMG400002019, PGSC0003DMG400041682, PGSC0003DMG400035900, PGSC0003DMG400042705, PGSC0003DMG400004800, PGSC0003DMG400014798,
PGSC0003DMG400023593, PGSC0003DMG400003227, PGSC0003DMG400035308, PGSC0003DMG400000060, PGSC0003DMG400044608, PGSC0003DMG400046400, PGSC0003DMG401029763, PGSC0003DMG400003258, PGSC0003DMG400029948, PGSC0003DMG400001052, PGSC0003DMG400021319, PGSC0003DMG400005344, PGSC0003DMG400001855, PGSC0003DMG400017168, PGSC0003DMG400022163, PGSC0003DMG400016540, PGSC0003DMG400022502, PGSC0003DMG400000247, PGSC0003DMG400034328, PGSC0003DMG400026956, PGSC0003DMG400030352, PGSC0003DMG402004850, PGSC0003DMG400021866

Regulon: PGSC0003DMG400014705 targets
